Calcium signaling pathway - Phasianus colchicus (Ring-necked pheasant)
KEGG pathway pcoc04020
Organism: Phasianus colchicus (Ring-necked pheasant) (Eukaryotes > Animals > Birds > Galliformes)
Derived from the reference map by orthology, which does not show that the pathway is active here.
Class: Environmental Information Processing > Signal transduction

Ca2+ that enters the cell from the outside is a principal source of signal Ca2+. Entry of Ca2+ is driven by the presence of a large electrochemical gradient across the plasma membrane. Cells use this external source of signal Ca2+ by activating various entry channels with widely different properties. The voltage-operated channels (VOCs) are found in excitable cells and generate the rapid Ca2+ fluxes that control fast cellular processes. There are many other Ca2+-entry channels, such as the receptor-operated channels (ROCs), for example the NMDA (N-methyl-D-aspartate) receptors (NMDARs) that respond to glutamate. There also are second-messenger-operated channels (SMOCs) and store-operated channels (SOCs). The other principal source of Ca2+ for signalling is the internal stores that are located primarily in the endoplasmic/sarcoplasmic reticulum (ER/SR), in which inositol-1,4,5-trisphosphate receptors (IP3Rs) or ryanodine receptors (RYRs) regulate the release of Ca2+. The principal activator of these channels is Ca2+ itself and this process of Ca2+-induced Ca2+ release is central to the mechanism of Ca2+ signalling. Various second messengers or modulators also control the release of Ca2+. IP3, which is generated by pathways using different isoforms of phospholipase C (PLCbeta, delta, epsilon, gamma and zeta), regulates the IP3Rs. Cyclic ADP-ribose (cADPR) releases Ca2+ via RYRs. Nicotinic acid adenine dinucleotide phosphate (NAADP) may activate a distinct Ca2+ release mechanism on separate acidic Ca2+ stores. Ca2+ release via the NAADP-sensitive mechanism may also feedback onto either RYRs or IP3Rs. cADPR and NAADP are generated by CD38. This enzyme might be sensitive to the cellular metabolism, as ATP and NADH inhibit it. The influx of Ca2+ from the environment or release from internal stores causes a very rapid and dramatic increase in cytoplasmic calcium concentration, which has been widely exploited for signal transduction. Some proteins, such as troponin C (TnC) involved in muscle contraction, directly bind to and sense Ca2+. However, in other cases Ca2+ is sensed through intermediate calcium sensors such as calmodulin (CALM).

[Interactions and regulation (reference wiring, genes placed by orthology)]
* SLC8A1/SLC8A2/116229264 [SLC8A] is linked to Sodium cation and Calcium cation (relation type not given).
* Calcium cation is linked to PLCD4/PLCD3/PLCD1 and MCU (relation type not given).
* PLCD4/PLCD3/PLCD1 is linked to ITPR1/ITPR2/ITPR3 via D-myo-Inositol 1,4,5-trisphosphate.
* PLCD4/PLCD3/PLCD1 is linked to PRKCA/PRKCB via Diacylglycerol.
* ITPR1/ITPR2/ITPR3 is linked to Calcium cation (relation type not given).
* PRKCA/PRKCB is linked to Calcium cation (relation type not given).
* CHRM3 group (CHRM3, CHRM5, ADRB1, ADRB2, ADRB3, DRD1, HRH2, HTR4, HTR5A, HTR6, HTR7, ADORA2A, ADORA2B, DRD5, 116226003 [HRH2], 116225999 [HTR7], 116231505 [DRD5], 116238398 [DRD5]) activates GNAL.
* GNAL activates ADCY1 group (ADCY1, ADCY2, ADCY3, ADCY7, ADCY8, ADCY9).
* ADCY1 group is linked to PRKACB/116239748 [PKA] via 3',5'-Cyclic AMP.
* PRKACB/116239748 [PKA] inhibits PLN by phosphorylation.
* PLN inhibits ATP2A3/ATP2A2.
* ATP2A3/ATP2A2 is linked to Calcium cation (relation type not given).
* ATP2B1/ATP2B4/ATP2B2 is linked to Calcium cation (relation type not given).
* STIM1/STIM2 activates ORAI1/ORAI2.
* ORAI1/ORAI2 is linked to Calcium cation (relation type not given).
* SLN inhibits ATP2A3/ATP2A2.
* The complex of VDAC1/VDAC2/VDAC3 + PPIF + SLC25A6/SLC25A5/SLC25A4 is linked to Calcium cation (relation type not given).
* TNNC1/TNNC2 is linked to Calcium cation (relation type not given).
* CACNA1C group (CACNA1C, CACNA1D, CACNA1F, CACNA1S) is linked to Calcium cation (relation type not given).
* CACNA1C group activates RYR2/RYR3.
* RYR2/RYR3 is linked to Calcium cation (relation type not given).
* CACNA1B/CACNA1E is linked to Calcium cation (relation type not given).
* CACNA1G/CACNA1H/CACNA1I is linked to Calcium cation (relation type not given).
* CHRFAM7A group (CHRFAM7A, GRIN1, GRIN2A, GRIN2B, GRIN2C, GRIN3A, GRIN3B, P2RX1, P2RX2, P2RX3, PRG2, P2RX5, P2RX6, P2RX7, 116234835 [CHRNA7]) is linked to Calcium cation (relation type not given).
* PHKG1 group (PHKG1, PHKA1, PHKA2, PHKB) binds CALML4 group (CALML4, CALM1, CALM2, CALML3).
* CALML4 group activates MYLK group (MYLK, MYLK2, MYLK3, 116233855 [MYLK]), PDE1A/PDE1C/PDE1B and ADCY1/ADCY3/ADCY8.
* CALML4 group is linked to Calcium cation (relation type not given).
* CALML4 group binds NOS1/NOS2/NOS3.
* PPP3CB group (PPP3CB, PPP3CC, PPP3CA, PPP3R1) binds CALML4 group.
* PPP3CB group activates NFATC1/NFATC2/NFATC3 and TFEB by dephosphorylation.
* CAMK1G group (CAMK1G, CAMK1, CAMK1D, CAMK2D, CAMK2B, CAMK2A, CAMK2G, CAMK4, 116235788 [CAMK4]) binds CALML4 group.
* EGF group (EGF, TGFA, PDGFA, PDGFB, PDGFD, PDGFC, FGF1, FGF2, FGF7, FGF20, FGF3, FGF4, FGF16, FGF5, FGF8, FGF18, FGF22, FGF6, FGF10, FGF9, FGF19, FGF23, VEGFA, VEGFD, VEGFC, NGF, HGF, MST1, GDNF) activates EGFR group (EGFR, ERBB2, ERBB3, ERBB4, PDGFRA, PDGFRB, FGFR1, FGFR2, FGFR3, FGFR4, FLT1, FLT4, KDR, NTRK1, NTRK2, NTRK3, MET, MST1R, RET, 116229736 [FLT1]).
* EGFR group activates PLCG1/PLCG2/116227799 [PLCG1].
* PLCG1/PLCG2/116227799 [PLCG1] is linked to ITPR1/ITPR2/ITPR3 via D-myo-Inositol 1,4,5-trisphosphate.
* PLCG1/PLCG2/116227799 [PLCG1] is linked to PRKCA/PRKCB via Diacylglycerol.
* F2R group (F2R, BDKRB1, BDKRB2, CHRM2, CHRM3, ADRA1A, ADRA1B, ADRA1D, HRH1, HTR2C, HTR2B, HTR2A, AGTR1, GRPR, CCKAR, CCKBR, CXCR4, EDNRA, EDNRB, NTSR1, TACR1, TACR2, TACR3, AVPR1A, AVPR1B, OXTR, LHCGR, PTGER3, PTGFR, TBXA2R, PTAFR, TRHR, CYSLTR1, CYSLTR2, GRM1, GRM5, 116229714 [EDNRB], 116227896 [TRHR]) activates 116234656 [GNAQ]/116236152 [GNA11]/116234687 [GNA14].
* 116234656 [GNAQ]/116236152 [GNA11]/116234687 [GNA14] activates PLCB1/PLCB4/PLCB2.
* PLCB1/PLCB4/PLCB2 is linked to ITPR1/ITPR2/ITPR3 via D-myo-Inositol 1,4,5-trisphosphate.
* PLCB1/PLCB4/PLCB2 is linked to PRKCA/PRKCB via Diacylglycerol.
* 116239751 [TRBV] activates PLCG1/PLCG2/116227799 [PLCG1].
* PLCE1 is linked to ITPR1/ITPR2/ITPR3 via D-myo-Inositol 1,4,5-trisphosphate.
* PLCE1 is linked to PRKCA/PRKCB via Diacylglycerol.
* PLCE1 is linked to 3',5'-Cyclic AMP (relation type not given).
* PLCZ1 is linked to ITPR1/ITPR2/ITPR3 via D-myo-Inositol 1,4,5-trisphosphate.
* PLCZ1 is linked to PRKCA/PRKCB via Diacylglycerol.
* CASQ1/CASQ2 binds the complex of TRDN + ASPH + RYR2/RYR3.
* PTK2B is linked to Calcium cation (relation type not given).
* 116225812 [CD38] is linked to RYR2/RYR3 via Cyclic ADP-ribose.
* 116225812 [CD38] is linked to ATP and NADH (relation type not given).
* 116225812 [CD38] is linked to TPCN1/TPCN2 via Nicotinic acid adenine dinucleotide phosphate.
* TPCN1/TPCN2 is linked to Calcium cation (relation type not given).
* SPHK1 is linked to Sphingosine 1-phosphate (relation type not given).
* 1-Phosphatidyl-1D-myo-inositol 3,5-bisphosphate is linked to TPCN1/TPCN2 and MCOLN1/MCOLN2/MCOLN3 (relation type not given).
* MCOLN1/MCOLN2/MCOLN3 is linked to Calcium cation (relation type not given).
* ITPKA/ITPKB is linked to Calcium cation (relation type not given).

[Genes]
* 116229264: sodium/calcium exchanger 3 [K05849]
* SLC8A1 (116231355): sodium/calcium exchanger 1 isoform X1 [K05849]
* SLC8A2 (116238688): sodium/calcium exchanger 2 [K05849]
* ATP2B1 (116226697): plasma membrane calcium-transporting ATPase 1 isoform X1 [K05850; EC 7.2.2.10]
* ATP2B4 (116236974): plasma membrane calcium-transporting ATPase 4-like isoform X1 [K05850; EC 7.2.2.10]
* ATP2B2 (116239155): plasma membrane calcium-transporting ATPase 2 [K05850; EC 7.2.2.10]
* CHRM3 (116228478): muscarinic acetylcholine receptor M3 [K04131]
* CHRM5 (116229311): muscarinic acetylcholine receptor M5 [K04133]
* ADORA2A (116228463): adenosine receptor A2a [K04266]
* ADORA2B (116228020): adenosine receptor A2b [K04267]
* ADRB1 (116231610): beta-1 adrenergic receptor [K04141]
* ADRB2 (116232028): beta-2 adrenergic receptor [K04142]
* ADRB3 (116234562): beta-3 adrenergic receptor [K04143]
* DRD1 (116232052): D(1A) dopamine receptor [K04144]
* DRD5 (116226022): D(1B) dopamine receptor [K05840]
* 116231505: D(1) dopamine receptor-like [K05840]
* 116238398: LOW QUALITY PROTEIN: D(1) dopamine receptor-like [K05840]
* 116226003: octopamine receptor-like [K04150]
* HRH2 (116232094): histamine H2 receptor isoform X1 [K04150]
* HTR4 (116232013): 5-hydroxytryptamine receptor 4 [K04160]
* HTR5A (116244420): 5-hydroxytryptamine receptor 5A [K04161]
* HTR6 (116242730): 5-hydroxytryptamine receptor 6 [K04162]
* 116225999: 5-hydroxytryptamine receptor 7-like [K04163]
* HTR7 (116240082): 5-hydroxytryptamine receptor 7 [K04163]
* GNAL (116226210): guanine nucleotide-binding protein G(olf) subunit alpha isoform X1 [K04633]
* ADCY1 (116228264): adenylate cyclase type 1 [K08041; EC 4.6.1.1]
* ADCY2 (116226507): adenylate cyclase type 2 [K08042; EC 4.6.1.1]
* ADCY3 (116235620): LOW QUALITY PROTEIN: adenylate cyclase type 3 [K08043; EC 4.6.1.1]
* ADCY7 (116243930): adenylate cyclase type 7 [K08047; EC 4.6.1.1]
* ADCY8 (116227752): adenylate cyclase type 8 [K08048; EC 4.6.1.1]
* ADCY9 (116230251): adenylate cyclase type 9 [K08049; EC 4.6.1.1]
* PRKACB (116233372): cAMP-dependent protein kinase catalytic subunit beta [K04345; EC 2.7.11.11]
* 116239748: LOW QUALITY PROTEIN: cAMP-dependent protein kinase catalytic subunit beta-like [K04345; EC 2.7.11.11]
* PLN (116240756): cardiac phospholamban [K05852]
* SLN (116237202): sarcolipin [K22642]
* ATP2A3 (116228180): sarcoplasmic/endoplasmic reticulum calcium ATPase 3 isoform X1 [K05853; EC 7.2.2.10]
* ATP2A2 (116228619): sarcoplasmic/endoplasmic reticulum calcium ATPase 2 [K05853; EC 7.2.2.10]
* STIM1 (116232706): stromal interaction molecule 1 isoform X1 [K16059]
* STIM2 (116225844): stromal interaction molecule 2 isoform X1 [K18196]
* ORAI1 (116228615): calcium release-activated calcium channel protein 1 isoform X1 [K16056]
* ORAI2 (116228160): LOW QUALITY PROTEIN: protein orai-2 [K16057]
* CACNA1C (116226870): voltage-dependent L-type calcium channel subunit alpha-1C [K04850]
* CACNA1D (116238597): voltage-dependent L-type calcium channel subunit alpha-1D [K04851]
* CACNA1F (116240105): voltage-dependent L-type calcium channel subunit alpha-1F [K04853]
* CACNA1S (116238729): voltage-dependent L-type calcium channel subunit alpha-1S [K04857]
* CACNA1B (116234164): voltage-dependent N-type calcium channel subunit alpha-1B [K04849]
* CACNA1E (116230455): voltage-dependent R-type calcium channel subunit alpha-1E-like [K04852]
* CACNA1G (116232674): voltage-dependent T-type calcium channel subunit alpha-1G [K04854]
* CACNA1H (116237424): voltage-dependent T-type calcium channel subunit alpha-1H isoform X1 [K04855]
* CACNA1I (116233521): voltage-dependent T-type calcium channel subunit alpha-1I [K04856]
* 116234835: neuronal acetylcholine receptor subunit alpha-7-like [K04809]
* CHRFAM7A (116244642): neuronal acetylcholine receptor subunit alpha-7 [K04809]
* GRIN1 (116234443): glutamate receptor ionotropic, NMDA 1 isoform X1 [K05208]
* GRIN2A (116237615): glutamate receptor ionotropic, NMDA 2A [K05209]
* GRIN2B (116233429): glutamate receptor ionotropic, NMDA 2B [K05210]
* GRIN2C (116232374): glutamate receptor ionotropic, NMDA 2C [K05211]
* GRIN3A (116240098): glutamate receptor ionotropic, NMDA 3A [K05213]
* GRIN3B (116235808): glutamate receptor ionotropic, NMDA 3B [K05214]
* P2RX1 (116228176): P2X purinoceptor 1 isoform X1 [K05215]
* P2RX2 (116228314): P2X purinoceptor 2 [K05216]
* P2RX3 (116229075): P2X purinoceptor 3 [K05217]
* PRG2 (116229076): bone marrow proteoglycan-like [K05217]
* P2RX5 (116228008): P2X purinoceptor 5 [K05219]
* P2RX6 (116228379): P2X purinoceptor 6 isoform X1 [K05221]
* P2RX7 (116228296): P2X purinoceptor 7-like [K05220]
* RYR2 (116228472): ryanodine receptor 2 [K04962]
* RYR3 (116229313): ryanodine receptor 3 [K04963]
* TRDN (116240413): triadin [K23449]
* CASQ1 (116238838): calsequestrin-1 [K23468]
* CASQ2 (116242383): calsequestrin-2 [K23445]
* ASPH (116242265): aspartyl/asparaginyl beta-hydroxylase isoform X1 [K00476; EC 1.14.11.16]
* CYSLTR1 (116229510): cysteinyl leukotriene receptor 1 [K04322]
* CYSLTR2 (116244193): cysteinyl leukotriene receptor 2 [K04323]
* CHRM2 (116226774): muscarinic acetylcholine receptor M2 [K04130]
* ADRA1A (116231294): alpha-1A adrenergic receptor [K04135]
* ADRA1B (116232011): alpha-1B adrenergic receptor [K04136]
* ADRA1D (116226000): alpha-1D adrenergic receptor [K04137]
* AGTR1 (116230872): type-1 angiotensin II receptor [K04166]
* EDNRA (116226131): endothelin-1 receptor [K04197]
* 116229714: endothelin receptor type B-like [K04198]
* EDNRB (116239860): endothelin receptor type B [K04198]
* F2R (116239897): proteinase-activated receptor 1 [K03914]
* GRM1 (116241737): metabotropic glutamate receptor 1 isoform X1 [K04603]
* GRM5 (116241944): metabotropic glutamate receptor 5 isoform X1 [K04604]
* GRPR (116230708): gastrin-releasing peptide receptor [K04169]
* HRH1 (116239127): histamine H1 receptor [K04149]
* HTR2C (116229610): 5-hydroxytryptamine receptor 2C [K04157]
* HTR2B (116235371): 5-hydroxytryptamine receptor 2B [K04157]
* HTR2A (116244188): 5-hydroxytryptamine receptor 2A [K04157]
* LHCGR (116232267): lutropin-choriogonadotropic hormone receptor [K04248]
* NTSR1 (116226953): neurotensin receptor type 1 [K04211]
* OXTR (116236643): oxytocin receptor [K04229]
* AVPR1A (116226686): vasopressin V1a receptor [K04226]
* AVPR1B (116237011): vasopressin V1b receptor [K04227]
* PTAFR (116230126): platelet-activating factor receptor [K04279]
* PTGER3 (116235889): prostaglandin E2 receptor EP3 subtype [K04260]
* PTGFR (116236068): prostaglandin F2-alpha receptor [K04262]
* BDKRB1 (116228779): B1 bradykinin receptor [K03915]
* BDKRB2 (116228872): B2 bradykinin receptor [K03916]
* TACR1 (116234504): substance-P receptor [K04222]
* TACR2 (116235024): substance-K receptor [K04223]
* TACR3 (116238106): neuromedin-K receptor isoform X1 [K04224]
* TBXA2R (116236166): thromboxane A2 receptor [K04264]
* TRHR (116227544): thyrotropin-releasing hormone receptor [K04282]
* 116227896: thyrotropin-releasing hormone receptor-like [K04282]
* CCKAR (116226031): cholecystokinin receptor type A [K04194]
* CCKBR (116239512): gastrin/cholecystokinin type B receptor [K04195]
* CXCR4 (116227436): C-X-C chemokine receptor type 4 [K04189]
* 116234656: guanine nucleotide-binding protein G(q) subunit alpha [K04634]
* 116236152: guanine nucleotide-binding protein subunit alpha-11 [K04635]
* 116234687: LOW QUALITY PROTEIN: guanine nucleotide-binding protein subunit alpha-14-like [K04636]
* EGF (116231267): pro-epidermal growth factor [K04357]
* TGFA (116231314): protransforming growth factor alpha [K08774]
* PDGFA (116237353): platelet-derived growth factor subunit A isoform X1 [K04359]
* PDGFB (116233360): platelet-derived growth factor subunit B [K17386]
* PDGFD (116230620): platelet-derived growth factor D isoform X1 [K05450]
* PDGFC (116243135): platelet-derived growth factor C isoform X1 [K05450]
* FGF1 (116232254): fibroblast growth factor 1 isoform X1 [K18496]
* FGF2 (116231214): fibroblast growth factor 2 [K18497]
* FGF7 (116225320): fibroblast growth factor 7 [K04358]
* FGF20 (116226054): fibroblast growth factor 20 [K04358]
* FGF3 (116229015): fibroblast growth factor 3 [K04358]
* FGF4 (116229088): fibroblast growth factor 4 [K04358]
* FGF16 (116229758): fibroblast growth factor 16 [K04358]
* FGF5 (116231086): fibroblast growth factor 5 isoform X1 [K04358]
* FGF8 (116231713): fibroblast growth factor 8 isoform X1 [K04358]
* FGF18 (116231929): fibroblast growth factor 18 [K04358]
* FGF22 (116235886): fibroblast growth factor 22 [K04358]
* FGF6 (116237216): fibroblast growth factor 6 [K04358]
* FGF10 (116239103): fibroblast growth factor 10 [K04358]
* FGF9 (116244201): fibroblast growth factor 9 [K04358]
* FGF19 (116229014): fibroblast growth factor 19 [K22603]
* FGF23 (116237214): fibroblast growth factor 23 [K22428]
* VEGFA (116229341): vascular endothelial growth factor A isoform X1 [K05448]
* VEGFD (116230730): vascular endothelial growth factor D [K05449]
* VEGFC (116231075): LOW QUALITY PROTEIN: vascular endothelial growth factor C [K05449]
* NGF (116237016): beta-nerve growth factor [K02582]
* HGF (116228074): hepatocyte growth factor [K05460]
* MST1 (116241104): hepatocyte growth factor-like protein isoform X1 [K23441]
* GDNF (116229810): glial cell line-derived neurotrophic factor [K05452]
* EGFR (116232773): epidermal growth factor receptor isoform X1 [K04361; EC 2.7.10.1]
* ERBB2 (116233633): receptor tyrosine-protein kinase erbB-2 [K05083; EC 2.7.10.1]
* ERBB3 (116239283): receptor tyrosine-protein kinase erbB-3 [K05084; EC 2.7.10.1]
* ERBB4 (116235913): receptor tyrosine-protein kinase erbB-4 isoform X1 [K05085; EC 2.7.10.1]
* PDGFRA (116225916): platelet-derived growth factor receptor alpha [K04363; EC 2.7.10.1]
* PDGFRB (116232153): platelet-derived growth factor receptor beta [K05089; EC 2.7.10.1]
* FGFR1 (116234528): fibroblast growth factor receptor 1 isoform X1 [K04362; EC 2.7.10.1]
* FGFR2 (116231564): fibroblast growth factor receptor 2 isoform X1 [K05093; EC 2.7.10.1]
* FGFR3 (116225737): fibroblast growth factor receptor 3 [K05094; EC 2.7.10.1]
* FGFR4 (116232075): fibroblast growth factor receptor 4 isoform X1 [K05095; EC 2.7.10.1]
* 116229736: vascular endothelial growth factor receptor kdr-like [K05096; EC 2.7.10.1]
* FLT1 (116244085): vascular endothelial growth factor receptor 1 [K05096; EC 2.7.10.1]
* FLT4 (116232158): vascular endothelial growth factor receptor 3 isoform X1 [K05097; EC 2.7.10.1]
* KDR (116225918): vascular endothelial growth factor receptor 2 [K05098; EC 2.7.10.1]
* NTRK1 (116237273): high affinity nerve growth factor receptor [K03176; EC 2.7.10.1]
* NTRK2 (116234674): BDNF/NT-3 growth factors receptor [K04360; EC 2.7.10.1]
* NTRK3 (116225399): NT-3 growth factor receptor isoform X1 [K05101; EC 2.7.10.1]
* MET (116243979): hepatocyte growth factor receptor [K05099; EC 2.7.10.1]
* MST1R (116241099): macrophage-stimulating protein receptor [K05100; EC 2.7.10.1]
* RET (116234790): proto-oncogene tyrosine-protein kinase receptor Ret [K05126; EC 2.7.10.1]
* 116239751: M1-specific T cell receptor beta chain-like [K10785]
* PLCD4 (116227323): 1-phosphatidylinositol 4,5-bisphosphate phosphodiesterase delta-4 [K05857; EC 3.1.4.11]
* PLCD3 (116233858): 1-phosphatidylinositol 4,5-bisphosphate phosphodiesterase delta-3 [K05857; EC 3.1.4.11]
* PLCD1 (116238215): 1-phosphatidylinositol 4,5-bisphosphate phosphodiesterase delta-1 isoform X1 [K05857; EC 3.1.4.11]
* PLCB1 (116231881): 1-phosphatidylinositol 4,5-bisphosphate phosphodiesterase beta-1 [K05858; EC 3.1.4.11]
* PLCB4 (116231958): 1-phosphatidylinositol 4,5-bisphosphate phosphodiesterase beta-4 [K05858; EC 3.1.4.11]
* PLCB2 (116237964): 1-phosphatidylinositol 4,5-bisphosphate phosphodiesterase beta-2 [K05858; EC 3.1.4.11]
* 116227799: 1-phosphatidylinositol 4,5-bisphosphate phosphodiesterase gamma-1-like [K01116; EC 3.1.4.11]
* PLCG1 (116235162): 1-phosphatidylinositol 4,5-bisphosphate phosphodiesterase gamma-1 isoform X1 [K01116; EC 3.1.4.11]
* PLCG2 (116243922): 1-phosphatidylinositol 4,5-bisphosphate phosphodiesterase gamma-2 [K05859; EC 3.1.4.11]
* PLCE1 (116231776): 1-phosphatidylinositol 4,5-bisphosphate phosphodiesterase epsilon-1 [K05860; EC 3.1.4.11]
* PLCZ1 (116231830): 1-phosphatidylinositol 4,5-bisphosphate phosphodiesterase zeta-1 isoform X1 [K05861; EC 3.1.4.11]
* ITPR1 (116236726): inositol 1,4,5-trisphosphate receptor type 1 [K04958]
* ITPR2 (116231423): inositol 1,4,5-trisphosphate receptor type 2 isoform X1 [K04959]
* ITPR3 (116236926): inositol 1,4,5-trisphosphate receptor type 3 [K04960]
* 116225812: ADP-ribosyl cyclase/cyclic ADP-ribose hydrolase 1-like isoform X1 [K01242; EC 3.2.2.6, 2.4.99.20]
* TPCN1 (116228325): two pore calcium channel protein 1 [K16896]
* TPCN2 (116229083): two pore calcium channel protein 2 [K14077]
* MCOLN1 (116238966): mucolipin-1 isoform X1 [K04992]
* MCOLN2 (116233258): mucolipin-2 [K04993]
* MCOLN3 (116233252): mucolipin-3 [K04994]
* SPHK1 (116232614): sphingosine kinase 1 [K04718; EC 2.7.1.91]
* MCU (116235053): calcium uniporter protein, mitochondrial isoform X1 [K20858]
* VDAC1 (116232222): voltage-dependent anion-selective channel protein 1 [K05862]
* VDAC2 (116235073): voltage-dependent anion-selective channel protein 2 isoform X1 [K15040]
* VDAC3 (116234508): voltage-dependent anion-selective channel protein 3 isoform X1 [K15041]
* SLC25A6 (116230787): ADP/ATP translocase 3 [K05863]
* SLC25A5 (116234881): ADP/ATP translocase 2 [K05863]
* SLC25A4 (116237994): ADP/ATP translocase 1 [K05863]
* PPIF (116235062): peptidyl-prolyl cis-trans isomerase F, mitochondrial [K09565; EC 5.2.1.8]
* TNNC1 (116239338): troponin C, slow skeletal and cardiac muscles [K05865]
* TNNC2 (116225705): troponin C, skeletal muscle [K12042]
* CALML4 (116225483): calmodulin-like protein 4 [K02183]
* CALM1 (116228916): calmodulin-1 [K02183]
* CALM2 (116229790): calmodulin-2 isoform X1 [K02183]
* CALML3 (116236465): calmodulin-like protein 3 [K02183]
* PHKG1 (116228111): phosphorylase b kinase gamma catalytic chain, skeletal muscle/heart isoform [K00871; EC 2.7.11.19]
* PHKA1 (116229547): phosphorylase b kinase regulatory subunit alpha, skeletal muscle isoform isoform X1 [K07190]
* PHKA2 (116232762): phosphorylase b kinase regulatory subunit alpha, liver isoform isoform X1 [K07190]
* PHKB (116243612): phosphorylase b kinase regulatory subunit beta isoform X1 [K07190]
* MYLK (116227380): myosin light chain kinase, smooth muscle isoform X1 [K00907; EC 2.7.11.18]
* MYLK2 (116227766): myosin light chain kinase 2, skeletal/cardiac muscle [K00907; EC 2.7.11.18]
* 116233855: myosin light chain kinase, smooth muscle-like isoform X1 [K00907; EC 2.7.11.18]
* MYLK3 (116243997): myosin light chain kinase 3 isoform X1 [K00907; EC 2.7.11.18]
* CAMK1G (116236996): LOW QUALITY PROTEIN: calcium/calmodulin-dependent protein kinase type 1G [K08794; EC 2.7.11.17]
* CAMK1 (116237764): calcium/calmodulin-dependent protein kinase type 1 [K08794; EC 2.7.11.17]
* CAMK1D (116244379): calcium/calmodulin-dependent protein kinase type 1D [K08794; EC 2.7.11.17]
* CAMK2D (116231255): calcium/calmodulin-dependent protein kinase type II subunit delta isoform X1 [K04515; EC 2.7.11.17]
* CAMK2B (116231328): calcium/calmodulin-dependent protein kinase type II subunit beta isoform X1 [K04515; EC 2.7.11.17]
* CAMK2A (116232152): calcium/calmodulin-dependent protein kinase type II subunit alpha isoform X1 [K04515; EC 2.7.11.17]
* CAMK2G (116235083): calcium/calmodulin-dependent protein kinase type II subunit gamma isoform X1 [K04515; EC 2.7.11.17]
* 116235788: calcium/calmodulin-dependent protein kinase type IV-like [K05869; EC 2.7.11.17]
* CAMK4 (116239726): calcium/calmodulin-dependent protein kinase type IV isoform X1 [K05869; EC 2.7.11.17]
* PPP3CB (116235095): serine/threonine-protein phosphatase 2B catalytic subunit beta isoform isoform X1 [K04348; EC 3.1.3.16]
* PPP3CC (116238368): serine/threonine-protein phosphatase 2B catalytic subunit gamma isoform isoform X1 [K04348; EC 3.1.3.16]
* PPP3CA (116238917): serine/threonine-protein phosphatase 2B catalytic subunit alpha isoform [K04348; EC 3.1.3.16]
* PPP3R1 (116235273): calcineurin subunit B type 1 [K06268]
* TFEB (116236956): transcription factor EB [K15590]
* NFATC1 (116239690): nuclear factor of activated T-cells, cytoplasmic 1 isoform X1 [K04446]
* NFATC2 (116244382): nuclear factor of activated T-cells, cytoplasmic 2 isoform X1 [K17332]
* NFATC3 (116243737): nuclear factor of activated T-cells, cytoplasmic 3 isoform X1 [K17333]
* NOS1 (116228339): nitric oxide synthase, brain [K13240; EC 1.14.13.39]
* NOS2 (116227904): nitric oxide synthase, inducible [K13241; EC 1.14.13.39]
* NOS3 (116242834): nitric oxide synthase, endothelial [K13242; EC 1.14.13.39]
* PDE1A (116234036): calcium/calmodulin-dependent 3',5'-cyclic nucleotide phosphodiesterase 1A isoform X1 [K13755; EC 3.1.4.17]
* PDE1C (116238585): calcium/calmodulin-dependent 3',5'-cyclic nucleotide phosphodiesterase 1C isoform X1 [K13755; EC 3.1.4.17]
* PDE1B (116239665): calcium/calmodulin-dependent 3',5'-cyclic nucleotide phosphodiesterase 1B [K13755; EC 3.1.4.17]
* PTK2B (116235641): protein-tyrosine kinase 2-beta isoform X1 [K05871; EC 2.7.10.2]
* ITPKA (116229206): inositol-trisphosphate 3-kinase A [K00911; EC 2.7.1.127]
* ITPKB (116232122): inositol-trisphosphate 3-kinase B-like [K00911; EC 2.7.1.127]
* PRKCA (116232465): protein kinase C alpha type [K02677; EC 2.7.11.13]
* PRKCB (116237359): protein kinase C beta type isoform X1 [K19662; EC 2.7.11.13]
